Pathway: Folate biosynthesis - Dokdonia sp. 4H-3-7-5
KEGG pathway kdi00790
Organism: Dokdonia sp. 4H-3-7-5 (Prokaryotes > Bacteria > Bacteroidota > Dokdonia)
The steps and any description are KEGG's general ones. This genome's genes are matched to them by orthology.
Class: Metabolism > Metabolism of cofactors and vitamins

[Tetrahydrofolate biosynthesis, GTP => THF (module M00126, partly present)]
Step 1: GTP => Formamidopyrimidine nucleoside triphosphate. GTP + H2O <=> Formamidopyrimidine nucleoside triphosphate (R00428, EC 3.5.4.16). Catalysed by GTP cyclohydrolase IA: Krodi_2673, Krodi_0390.
Step 2: Formamidopyrimidine nucleoside triphosphate => 2,5-Diaminopyrimidine nucleoside triphosphate. Formamidopyrimidine nucleoside triphosphate + H2O <=> 2,5-Diaminopyrimidine nucleoside triphosphate + Formate (R05046, EC 3.5.4.16). Catalysed by GTP cyclohydrolase IA: Krodi_2673, Krodi_0390.
Step 3: 2,5-Diaminopyrimidine nucleoside triphosphate <=> 2,5-Diamino-6-(5'-triphosphoryl-3',4'-trihydroxy-2'-oxopentyl)-amino-4-oxopyrimidine (R05048, EC 3.5.4.16). Catalysed by GTP cyclohydrolase IA: Krodi_2673, Krodi_0390.
Step 4: 2,5-Diamino-6-(5'-triphosphoryl-3',4'-trihydroxy-2'-oxopentyl)-amino-4-oxopyrimidine => 7,8-Dihydroneopterin 3'-triphosphate. 7,8-Dihydroneopterin 3'-triphosphate + H2O <=> 2,5-Diamino-6-(5'-triphosphoryl-3',4'-trihydroxy-2'-oxopentyl)-amino-4-oxopyrimidine (R04639, EC 3.5.4.16). Catalysed by GTP cyclohydrolase IA: Krodi_2673, Krodi_0390.
Step 5: 7,8-Dihydroneopterin 3'-triphosphate => Dihydroneopterin phosphate. Reaction R04638. No gene is listed for this step.
Step 6: Dihydroneopterin phosphate => 7,8-Dihydroneopterin. Reaction R04621. No gene is listed for this step.
  Alternative to steps 5-6: 7,8-Dihydroneopterin 3'-triphosphate => 7,8-Dihydroneopterin. 7,8-Dihydroneopterin 3'-triphosphate + 3 H2O <=> 7,8-Dihydroneopterin + 3 Orthophosphate (R04620, EC 3.1.3.1). Catalysed by alkaline phosphatase: Krodi_0567; alkaline phosphatase D: Krodi_1800.
Step 7: 7,8-Dihydroneopterin => 6-(Hydroxymethyl)-7,8-dihydropterin. 7,8-Dihydroneopterin <=> Glycolaldehyde + 6-(Hydroxymethyl)-7,8-dihydropterin (R03504, EC 4.1.2.25). Catalysed by 7,8-dihydroneopterin aldolase/epimerase/oxygenase: Krodi_1163.
Step 8: 6-(Hydroxymethyl)-7,8-dihydropterin => 6-Hydroxymethyl-7,8-dihydropterin diphosphate. Reaction R03503. No gene is listed for this step.
Step 9: From the product of step 7: 6-(Hydroxymethyl)-7,8-dihydropterin => Dihydropteroate. 6-(Hydroxymethyl)-7,8-dihydropterin + 4-Aminobenzoate <=> Dihydropteroate + H2O (R03066, EC 2.5.1.15). Catalysed by dihydropteroate synthase: Krodi_2089.
Step 10: From the product of step 8: 6-Hydroxymethyl-7,8-dihydropterin diphosphate => Dihydropteroate. 6-Hydroxymethyl-7,8-dihydropterin diphosphate + 4-Aminobenzoate <=> Diphosphate + Dihydropteroate (R03067, EC 2.5.1.15). Catalysed by dihydropteroate synthase: Krodi_2089.
Step 11: Dihydropteroate => Dihydrofolate. ATP + Dihydropteroate + L-Glutamate <=> ADP + Orthophosphate + Dihydrofolate (R02237, EC 6.3.2.12, 6.3.2.17). Catalysed by dihydrofolate synthase / folylpolyglutamate synthase: Krodi_0593.
Step 12: Dihydrofolate <=> Tetrahydrofolate. Tetrahydrofolate + NAD+ <=> Dihydrofolate + NADH + H+ (R00936, EC 1.5.1.3). Catalysed by dihydrofolate reductase: Krodi_0787. Alternatively: Tetrahydrofolate + NADP+ <=> Dihydrofolate + NADPH + H+ (R00939, EC 1.5.1.3). Catalysed by dihydrofolate reductase: Krodi_0787.

[PreQ1 biosynthesis, GTP => 7-Aminomethyl-7-deazaguanine (module M00988, partly present)]
Step 1: GTP => Formamidopyrimidine nucleoside triphosphate. Reaction R00428 (Krodi_2673, Krodi_0390), as in step 1 of module M00126.
Step 2: Formamidopyrimidine nucleoside triphosphate => 2,5-Diaminopyrimidine nucleoside triphosphate. Reaction R05046 (Krodi_2673, Krodi_0390), as in step 2 of module M00126.
Step 3: 2,5-Diaminopyrimidine nucleoside triphosphate => 2,5-Diamino-6-(5'-triphosphoryl-3',4'-trihydroxy-2'-oxopentyl)-amino-4-oxopyrimidine. Reaction R05048 (Krodi_2673, Krodi_0390), as in step 3 of module M00126.
Step 4: 2,5-Diamino-6-(5'-triphosphoryl-3',4'-trihydroxy-2'-oxopentyl)-amino-4-oxopyrimidine => 7,8-Dihydroneopterin 3'-triphosphate. Reaction R04639 (Krodi_2673, Krodi_0390), as in step 4 of module M00126.
Step 5: 7,8-Dihydroneopterin 3'-triphosphate => 6-Carboxy-5,6,7,8-tetrahydropterin. 7,8-Dihydroneopterin 3'-triphosphate + H2O <=> 6-Carboxy-5,6,7,8-tetrahydropterin + Acetaldehyde + Triphosphate (R09959, EC 4.1.2.50). Catalysed by 6-pyruvoyltetrahydropterin/6-carboxytetrahydropterin synthase: Krodi_0109, Krodi_1077.
Step 6: 6-Carboxy-5,6,7,8-tetrahydropterin => 7-Carboxy-7-carbaguanine. 6-Carboxy-5,6,7,8-tetrahydropterin <=> 7-Carboxy-7-carbaguanine + Ammonia (R10002, EC 4.3.99.3). Catalysed by 7-carboxy-7-deazaguanine synthase: Krodi_1923.
Step 7: 7-Carboxy-7-carbaguanine => 7-Cyano-7-carbaguanine. Reaction R09978. No gene is listed for this step.
Step 8: 7-Cyano-7-carbaguanine => 7-Aminomethyl-7-carbaguanine. Reaction R07605. No gene is listed for this step.

[Further reactions]
  GTP => 2,5-Diamino-6-(5-phospho-D-ribosylamino)pyrimidin-4(3H)-one. GTP + 4 H2O <=> Formate + 2,5-Diamino-6-(5-phospho-D-ribosylamino)pyrimidin-4(3H)-one + 2 Orthophosphate (R00425, EC 3.5.4.25). Catalysed by GTP cyclohydrolase II: Krodi_0908; 3,4-dihydroxy 2-butanone 4-phosphate synthase / GTP cyclohydrolase II: Krodi_0213.
  7,8-Dihydroneopterin 3'-triphosphate => 6-Pyruvoyltetrahydropterin. 7,8-Dihydroneopterin 3'-triphosphate <=> 6-Pyruvoyltetrahydropterin + Triphosphate (R04286, EC 4.2.3.12). Catalysed by 6-pyruvoyltetrahydropterin/6-carboxytetrahydropterin synthase: Krodi_0109, Krodi_1077.
  7,8-Dihydroneopterin => 7,8-Dihydroxanthopterin. 7,8-Dihydroneopterin + Oxygen <=> 7,8-Dihydroxanthopterin + Formate + Glycolaldehyde (R11037, EC 1.13.11.81). Catalysed by 7,8-dihydroneopterin aldolase/epimerase/oxygenase: Krodi_1163.
  7,8-Dihydroneopterin <=> 7,8-Dihydromonapterin (R11073, EC 5.1.99.8). Catalysed by 7,8-dihydroneopterin aldolase/epimerase/oxygenase: Krodi_1163.
  Dihydrofolate <=> Folate. Dihydrofolate + NAD+ <=> Folate + NADH + H+ (R02235, EC 1.5.1.3). Catalysed by dihydrofolate reductase: Krodi_0787.
  Folate => Tetrahydrofolate. Tetrahydrofolate + 2 NAD+ <=> Folate + 2 NADH + 2 H+ (R00937, EC 1.5.1.3). Catalysed by dihydrofolate reductase: Krodi_0787.
  Tetrahydrofolate <=> THF-L-glutamate. ATP + Tetrahydrofolate + L-Glutamate <=> ADP + Orthophosphate + THF-L-glutamate (R00942, EC 6.3.2.17). Catalysed by dihydrofolate synthase / folylpolyglutamate synthase: Krodi_0593.
  Folate => Tetrahydrofolate. Tetrahydrofolate + 2 NADP+ <=> Folate + 2 NADPH + 2 H+ (R00940, EC 1.5.1.3). Catalysed by dihydrofolate reductase: Krodi_0787.
  Dihydrofolate <=> Folate. Dihydrofolate + NADP+ <=> Folate + NADPH + H+ (R02236, EC 1.5.1.3). Catalysed by dihydrofolate reductase: Krodi_0787.
  Tetrahydrobiopterin => 4a-Hydroxytetrahydrobiopterin. L-Phenylalanine + Tetrahydrobiopterin + Oxygen <=> L-Tyrosine + 4a-Hydroxytetrahydrobiopterin (R07211, EC 1.14.16.1). Catalysed by phenylalanine-4-hydroxylase: Krodi_1612.
  4a-Hydroxytetrahydrobiopterin => Dihydrobiopterin. 4a-Hydroxytetrahydrobiopterin <=> Dihydrobiopterin + H2O (R04734, EC 4.2.1.96). Catalysed by 4a-hydroxytetrahydrobiopterin dehydratase: Krodi_0255.
  7,8-Dihydrobiopterin => Tetrahydrobiopterin. Tetrahydrobiopterin + NADP+ <=> 7,8-Dihydrobiopterin + NADPH + H+ (R11765, EC 1.5.1.3). Catalysed by dihydrofolate reductase: Krodi_0787.
  Chorismate => 4-Amino-4-deoxychorismate. Chorismate + L-Glutamine <=> 4-Amino-4-deoxychorismate + L-Glutamate (R01716, EC 2.6.1.85). Catalysed by para-aminobenzoate synthetase component I: Krodi_0234.
  THF-polyglutamate <=> THF-polyglutamate. ATP + THF-polyglutamate(n) + L-Glutamate <=> ADP + Orthophosphate + THF-polyglutamate(n+1) (R04241, EC 6.3.2.17). Catalysed by dihydrofolate synthase / folylpolyglutamate synthase: Krodi_0593.
